Serine biosynthesis in Thalassococcus S3

Genome GCF_004216475.1 (Alphaproteobacteria); 4 of 4 orthologous groups present.

- SerA, Phosphoglycerate dehydrogenase (COG0111; EC 1.1.1.95): CFI11_RS00950 (WP_130402172.1, 531 aa), CFI11_RS03370 (WP_130403058.1, 310 aa)
  (2R)-3-phosphoglycerate + NAD(+) = 3-phosphooxypyruvate + NADH + H(+)
- SerC, Phosphoserine aminotransferase (COG1932; EC 2.6.1.52): CFI11_RS00945 (WP_130402170.1, 383 aa)
  (1) O-phospho-L-serine + 2-oxoglutarate = 3-phosphooxypyruvate + L-glutamate. (2) 4-(phosphooxy)-L-threonine + 2-oxoglutarate = (R)-3-hydroxy-2-oxo-4-phosphooxybutanoate + L-glutamate
- SerB, Phosphoserine phosphatase (COG0560; EC 3.1.3.3): CFI11_RS00940 (WP_130402168.1, 294 aa)
  (1) O-phospho-L-serine + H2O = L-serine + phosphate. (2) O-phospho-D-serine + H2O = D-serine + phosphate
- GlyA, Glycine/serine hydroxymethyltransferase (COG0112; EC 2.1.2.1): CFI11_RS07325 (WP_130404528.1, 431 aa)
  (6R)-5,10-methylene-5,6,7,8-tetrahydrofolate + glycine + H2O = (6S)-5,6,7,8-tetrahydrofolate + L-serine
